Glycerophospholipid metabolism in Bifidobacterium callitrichidarum

Class: Membrane lipid metabolism. Proteins placed by automatic annotation (unreviewed entries).

Member: glycerol-3-phosphate dehydrogenase [NAD(P)(+)] (EC 1.1.1.94); glycerol-3-phosphate dehydrogenase (NAD(+)) (EC 1.1.1.8). Genes: gpsA (DF196_11665, A0A2U2N117)
  sn-glycerol 3-phosphate + NAD(+) = dihydroxyacetone phosphate + NADH + H(+) [RHEA:11092]
  sn-glycerol 3-phosphate + NADP(+) = dihydroxyacetone phosphate + NADPH + H(+) [RHEA:11096]
